Organism: Methanimicrococcus sp. Es2, genome GCF_032594435.1 (Euryarchaeota); 1 of 6 orthologous groups of one pathway present.

- RnfB, Na+-translocating ferredoxin:NAD+ oxidoreductase RNF, RnfB subunit (COG2878; EC 7.2.1.2): MmiEs2_RS04480 (WP_316558687.1, 56 aa)
Not found in this genome: RnfA (COG4657), RnfC (COG4656), RnfD (COG4658), RnfE (COG4660), RnfG (COG4659)

Pathway or system: Na+-translocating Fd:NADH oxidoreductase.
